MapMan bin: Chromatin organisation > post-translational histone modification > histone lysine methylation > class-I histone methyltransferase activities > PRC2 histone methylation complex > VRN/FIS/EMF core subcomplexes > component MSI1
Species: Phyllostachys edulis
Database: MapMan bin assignment (PLAZA 5.0)
Identifier: 12.3.3.2.1.1.1
Parent bin: Chromatin organisation > post-translational histone modification > histone lysine methylation > class-I histone methyltransferase activities > PRC2 histone methylation complex > VRN/FIS/EMF core subcomplexes

Genes assigned to this bin (2):
- PH02Gene46004
- PH02Gene38418
